# Flagellar assembly - Tatumella sp. TA1
KEGG pathway tatu02040
Organism: Tatumella sp. TA1 (Prokaryotes > Bacteria > Enterobacteria > Tatumella)
The steps and any description are KEGG's general ones. This genome's genes are matched to them by orthology.
Only part of this genome's gene assignments is listed here.
Class: Cellular Processes > Cell motility

Genes
- flgC (EFZ10_05785): flagellar basal-body rod protein FlgC [K02388]
- flgC (EFZ10_14445): flagellar basal-body rod protein FlgC [K02388]
- flgD (EFZ10_05790): flagellar basal-body rod modification protein FlgD [K02389]
- flgD (EFZ10_14440): flagellar basal-body rod modification protein FlgD [K02389]
- flgG (EFZ10_05805): flagellar basal-body rod protein FlgG [K02392]
- flgH (EFZ10_05810): flagellar L-ring protein FlgH [K02393]
- flgI (EFZ10_05815): flagellar P-ring protein FlgI [K02394]
- flgK (EFZ10_05825): flagellar hook-associated protein 1 [K02396]
- flgK (EFZ10_14410): flagellar hook-associated protein 1 [K02396]
- flgL (EFZ10_05830): flagellar hook-filament junction protein FlgL [K02397]
- flgM (EFZ10_05770): negative regulator of flagellin synthesis FlgM [K02398]
- flgM (EFZ10_14460): negative regulator of flagellin synthesis FlgM [K02398]
- flhB (EFZ10_06495): flagellar biosynthesis protein FlhB [K02401]
- flhB (EFZ10_14530): flagellar biosynthesis protein FlhB [K02401]
- flhC (EFZ10_06445): flagellar transcriptional activator FlhC [K02402]
- flhD (EFZ10_06440): flagellar transcriptional activator FlhD [K02403]
- fliD (EFZ10_06345): flagellar filament capping protein FliD [K02407]
- fliE (EFZ10_14495): flagellar hook-basal body complex protein FliE [K02408]
- fliF (EFZ10_08695): flagellar M-ring protein FliF [K02409]
- fliF (EFZ10_14490): flagellar M-ring protein FliF [K02409]
- fliG (EFZ10_08700): flagellar motor switch protein FliG [K02410]
- fliG (EFZ10_14485): flagellar motor switch protein FliG [K02410]
- EFZ10_08705: hypothetical protein [K02411]
- EFZ10_14480: hypothetical protein [K02411]
- fliI (EFZ10_08710): flagellar protein export ATPase FliI [K02412; EC 7.4.2.8]
- fliJ (EFZ10_08715): flagellar protein FliJ [K02413]
- fliN (EFZ10_08735): flagellar motor switch protein FliN [K02417]
- fliP (EFZ10_08745): flagellar biosynthesis protein FliP [K02419]
- fliP (EFZ10_14515): flagellar biosynthesis protein FliP [K02419]
- fliQ (EFZ10_08750): flagellar biosynthesis protein FliQ [K02420]
- fliQ (EFZ10_14520): flagellar biosynthesis protein FliQ [K02420]
- fliS (EFZ10_06340): flagellar secretion chaperone FliS [K02422]
- fliS (EFZ10_14385): flagellar secretion chaperone FliS [K02422]
- motA (EFZ10_06450): chemotaxis protein MotA [K02556]
- motA (EFZ10_14360): chemotaxis protein MotA [K02556]
- rpoD (EFZ10_13375): RNA polymerase primary sigma factor [K03086]
